Path2Models BMID000000140817: Lipoic acid metabolism
Organism: Pseudomonas brassicacearum (strain NFM421)
4 reactions and 2 genes.
The model assigns no subsystems; reactions are grouped by the KEGG pathway of their KEGG reaction, so a group may be only a fragment of its pathway. Arrows are two-way because the pipeline did not curate directions.

1. protein N6-(octanoyl)lysine:sulfur sulfurtransferase, EC 2.8.1.8
   2 5'-deoxyadenosine + 2 L-methionine zwitterion + a [lipoyl-carrier protein] N6-lipoyl-L-lysine ⇌ 2 S-adenosyl-L-methionine + Protein N6-(octanoyl)lysine + 2 a sulfur acceptor  (intracellular)
   Genes: PSEBR_a4957

2. octanoyl-[acp]:protein N6-octanoyltransferase, EC 2.3.1.181
   apoprotein + octanoyl-[acyl-carrier protein] ⇌ Protein N6-(octanoyl)lysine + holo-[acyl-carrier protein]  (intracellular)
   Genes: PSEBR_a4958

3. lipoyl-[acp]:protein N6-lipoyltransferase, EC 2.3.1.181
   holo-[acyl-carrier protein] + a [lipoyl-carrier protein] N6-lipoyl-L-lysine ⇌ Lipoyl-[acp] + apoprotein  (intracellular)
   Genes: PSEBR_a4958

4. octanoyl-[acp]:sulfur sulfurtransferase, EC 2.8.1.8
   2 5'-deoxyadenosine + 2 L-methionine zwitterion + Lipoyl-[acp] ⇌ 2 S-adenosyl-L-methionine + 2 a sulfur acceptor + octanoyl-[acyl-carrier protein]  (intracellular)
   Genes: PSEBR_a4957